Entner-Doudoroff pathway in Dyella choica

Class: Carbohydrate metabolism. Proteins placed by automatic annotation (unreviewed entries).

Member: phosphogluconate dehydratase (EC 4.2.1.12). Genes: edd (EKH80_11090, A0A432M5V9)
  6-phospho-D-gluconate = 2-dehydro-3-deoxy-6-phospho-D-gluconate + H2O [RHEA:17277]
